Protein export - Leucobacter allii
KEGG pathway lall03060
Organism: Leucobacter allii (Prokaryotes > Bacteria > Actinomycetota > Leucobacter)
The steps and any description are KEGG's general ones. This genome's genes are matched to them by orthology.
Class: Genetic Information Processing > Folding, sorting and degradation

Genes
- secY (MUN78_03775): preprotein translocase subunit SecY [K03076]
- secE (MUN78_02090): preprotein translocase subunit SecE [K03073]
- secG (MUN78_06630): preprotein translocase subunit SecG [K03075]
- secD (MUN78_07700): protein translocase subunit SecD [K03072]
- secF (MUN78_07695): protein translocase subunit SecF [K03074]
- MUN78_15315: YidC/Oxa1 family membrane protein insertase [K03217]
- yidC (MUN78_15630): membrane protein insertase YidC [K03217]
- secA (MUN78_12215): preprotein translocase subunit SecA [K03070; EC 7.4.2.8]
- ffh (MUN78_07965): signal recognition particle protein [K03106; EC 3.6.5.4]
- ffs (MUN78_12780): signal recognition particle sRNA small type [K01983]
- ftsY (MUN78_07985): signal recognition particle-docking protein FtsY [K03110]
- MUN78_12550: twin-arginine translocase TatA/TatE family subunit [K03116]
- tatA (MUN78_12555): twin-arginine translocase TatA/TatE family subunit [K03116]
- MUN78_05435: twin-arginine translocase TatA/TatE family subunit [K03117]
- tatC (MUN78_06335): twin-arginine translocase subunit TatC [K03118]
- lepB (MUN78_08375): signal peptidase I [K03100; EC 3.4.21.89]
- lspA (MUN78_05865): signal peptidase II [K03101; EC 3.4.23.36]
- MUN78_13300: signal peptidase I [K13280; EC 3.4.21.89]
